Adenosylcobalamin biosynthesis in Planktothrix paucivesiculata PCC 9631

Class: Cofactor biosynthesis. Proteins placed by automatic annotation (unreviewed entries).

Sub-pathway: cob(II)yrinate a,c-diamide from sirohydrochlorin (anaerobic route)
Step 6 of 10: cobalt-precorrin-5B (C(1))-methyltransferase (EC 2.1.1.195). Genes: cbiD (PL9631_520141, A0A7Z9DZU6)
  Co-precorrin-5B + S-adenosyl-L-methionine = Co-precorrin-6A + S-adenosyl-L-homocysteine [RHEA:26285]
Step 10 of 10: cobyrinate a,c-diamide synthase (glutamine-hydrolyzing) (EC 6.3.5.11). Genes: cobB (PL9631_660043, A0A7Z9BTT0)
  cob(II)yrinate + 2 L-glutamine + 2 ATP + 2 H2O = cob(II)yrinate a,c diamide + 2 L-glutamate + 2 ADP + 2 phosphate + 2 H(+) [RHEA:26289]

Sub-pathway: adenosylcobalamin from cob(II)yrinate a,c-diamide
Step 5 of 7: adenosylcobinamide-phosphate guanylyltransferase (EC 2.7.7.62); adenosylcobinamide kinase (EC 2.7.1.156). Genes: cobP (PL9631_90012, A0A7Z9E5E6)
  adenosylcob(III)inamide phosphate + GTP + H(+) = adenosylcob(III)inamide-GDP + diphosphate [RHEA:22712]
  adenosylcob(III)inamide + GTP = adenosylcob(III)inamide phosphate + GDP + H(+) [RHEA:15765]
  adenosylcob(III)inamide + ATP = adenosylcob(III)inamide phosphate + ADP + H(+) [RHEA:15769]
Step 7 of 7: adenosylcobinamide-GDP ribazoletransferase (EC 2.7.8.26). Genes: cobS (PL9631_970025, A0A7Z9E580)
  alpha-ribazole 5'-phosphate + adenosylcob(III)inamide-GDP = adenosylcob(III)alamin 5'-phosphate + GMP + H(+) [RHEA:23560]
  alpha-ribazole + adenosylcob(III)inamide-GDP = adenosylcob(III)alamin + GMP + H(+) [RHEA:16049]

Not placed at a step:
Member: threonine-phosphate decarboxylase (EC 4.1.1.81). Genes: PL9631_330034 (A0A7Z9BM97)
  O-phospho-L-threonine + H(+) = (R)-1-aminopropan-2-yl phosphate + CO2 [RHEA:11492]
Member: tRNA (guanine(46)-N(7))-methyltransferase (EC 2.1.1.33). Genes: PL9631_650054 (A0A7Z9E2G0)
  guanosine(46) in tRNA + S-adenosyl-L-methionine = N(7)-methylguanosine(46) in tRNA + S-adenosyl-L-homocysteine [RHEA:42708]
Other members. Genes: cobD (PL9631_1070068, A0A7Z9BLL4), cobK (PL9631_600031, A0A7Z9BTF1), PL9631_540039 (A0A7Z9BXN8), PL9631_600036 (A0A7Z9BYK6), cobQ (PL9631_660069, A0A7Z9BYS4), cobI (PL9631_600035, A0A7Z9BYX1), PL9631_660107 (A0A7Z9C002), cobL (PL9631_600032, A0A7Z9E0X7), cobH (PL9631_600034, A0A7Z9E3V8), cbiF (PL9631_970046, A0A7Z9E428)
